EMBL GEMs Wenxinia saemankumensis DSM 100565: Redox Metabolism
Organism: Wenxinia saemankumensis DSM 100565
4 reactions and 2 genes.
The model file names no subsystems; reactions are grouped by the subsystem or pathway that their identifiers have in BiGG, VMH, KEGG or MetaCyc, so a group may be only a fragment of its pathway.

1. MYCTR
   NADP+ + 2 Mycothiol (reduced) <=> H+ + NADPH + Mycothiol (oxidized - dimer)  (cytosol)

2. MYCTR2
   Oxidized glutathione + 2 Mycothiol (reduced) <=> 2 Reduced glutathione + Mycothiol (oxidized - dimer)  (cytosol)

3. Peroxidase (multiple substrates), EC 1.11.1.7
   Hydrogen peroxide + Methanol => Formaldehyde + 2 H2O  (cytosol)
   Genes: WP_073325993.1

4. Aldehyde dehydrogenase  formaldehyde  NAD, EC 1.2.1.46
   Formaldehyde + H2O + NAD+ => Formate + 2 H+ + NADH  (cytosol)
   Genes: WP_073326691.1

Genes: WP_073326691.1, WP_073325993.1